Nucleotide Salvage Pathway in Citreicella thiooxidans DSM 10146
Subsystem of EMBL GEMs Citreicella thiooxidans DSM 10146, a genome-scale metabolic model of Citreicella thiooxidans DSM 10146. It holds 105 reactions and 64 genes.
The model file names no subsystems; reactions are grouped by the subsystem or pathway that their identifiers have in BiGG, VMH, KEGG or MetaCyc, so a group may be only a fragment of its pathway.

1. 2',3'-cyclic-nucleotide phosphodiesterase (UMP) (periplasm), EC 3.1.4.16
   2',3'-Cyclic UMP + H2O → 3'-UMP + H+  (periplasm)
   Genes: BLQ77_RS00375 [WP_089954097_1]

2. 3'-nucleotidase (UMP) (periplasm), EC 3.1.3.6
   3'-UMP + H2O → Phosphate + Uridine  (periplasm)
   Genes: BLQ77_RS00375 [WP_089954097_1]

3. 2',3'-cyclic-nucleotide phosphodiesterase (CMP) (periplasm), EC 3.1.4.16
   2',3'-Cyclic CMP + H2O → 3'-cmp + H+  (periplasm)
   Genes: BLQ77_RS00375 [WP_089954097_1]

4. 3'-nucleotidase (CMP) (periplasm), EC 3.1.3.6
   3'-cmp + H2O → Cytidine + Phosphate  (periplasm)
   Genes: BLQ77_RS00375 [WP_089954097_1]

5. 2',3'-cyclic-nucleotide phosphodiesterase (AMP) (periplasm), EC 3.1.4.16
   2',3'-Cyclic AMP + H2O → 3'-AMP + H+  (periplasm)
   Genes: BLQ77_RS00375 [WP_089954097_1]

6. 3'-nucleotidase (AMP) (periplasm), EC 3.1.3.6
   3'-AMP + H2O → Adenosine + Phosphate  (periplasm)
   Genes: BLQ77_RS00375 [WP_089954097_1]

7. 2',3'-cyclic-nucleotide phosphodiesterase (GMP) (periplasm), EC 3.1.4.16
   2',3'-Cyclic GMP + H2O → 3'-GMP + H+  (periplasm)
   Genes: BLQ77_RS00375 [WP_089954097_1]

8. 3'-nucleotidase (GMP) (periplasm), EC 3.1.3.6
   3'-GMP + H2O → Guanosine + Phosphate  (periplasm)
   Genes: BLQ77_RS00375 [WP_089954097_1]

9. Adenylate kinase, EC 2.7.4.3
   AMP + ATP ⇌ 2 ADP  (cytosol)
   Genes: BLQ77_RS01950 [WP_008886196_1] or BLQ77_RS15545 [WP_040383980_1]

10. Adentylate kinase (GTP), EC 2.7.4.4
   AMP + GTP ⇌ ADP + GDP  (cytosol)
   Genes: BLQ77_RS01950 [WP_008886196_1] or BLQ77_RS15545 [WP_040383980_1]

11. Adenylate cyclase, EC 4.6.1.1
   ATP → CAMP + Diphosphate  (cytosol)
   Genes: BLQ77_RS01770 [WP_089954641_1]

12. 3',5'-cyclic-nucleotide phosphodiesterase, EC 3.1.4.53
   CAMP + H2O → AMP + H+  (cytosol)
   Genes: BLQ77_RS09735 [WP_089958357_1] or BLQ77_RS25620 [WP_089963963_1]

13. AMP nucleosidase, EC 3.2.2.4
   AMP + H2O → Adenine + Alpha-D-Ribose 5-phosphate  (cytosol)
   Genes: BLQ77_RS10605 [WP_089958700_1]

14. Adenine deaminase, EC 3.5.4.2
   Adenine + H+ + H2O → Hypoxanthine + Ammonium  (cytosol)
   Genes: ade [WP_089962139_1]

15. Hypoxanthine dehydrogenase, EC 1.17.1.4
   H2O + Hypoxanthine + Nicotinamide adenine dinucleotide → H+ + Nicotinamide adenine dinucleotide - reduced + Xanthine  (cytosol)
   Genes: WP_008883654.1 or BLQ77_RS15885 [WP_089961256_1] or (xdhB [WP_089959663_1] and xdhA [WP_089959665_1])

16. Purine-nucleoside phosphorylase (Xanthosine), EC 2.4.2.1
   Phosphate + Xanthosine ⇌ Alpha-D-Ribose 1-phosphate + Xanthine  (cytosol)
   Genes: deoD [WP_008883455_1]

17. Purine-nucleoside phosphorylase (Adenosine), EC 2.4.2.1
   Adenosine + Phosphate ⇌ Adenine + Alpha-D-Ribose 1-phosphate  (cytosol)
   Genes: deoD [WP_008883455_1]

18. Adenine phosphoribosyltransferase, EC 2.4.2.8
   Adenine + 5-Phospho-alpha-D-ribose 1-diphosphate → AMP + Diphosphate  (cytosol)
   Genes: BLQ77_RS20035 [WP_008887539_1] or BLQ77_RS04005 [WP_089955853_1] or BLQ77_RS20015 [WP_089962461_1]

19. Purine-nucleoside phosphorylase (Deoxyadenosine), EC 2.4.2.1
   Deoxyadenosine + Phosphate ⇌ 2-Deoxy-D-ribose 1-phosphate + Adenine  (cytosol)
   Genes: deoD [WP_008883455_1]

20. Deoxyuridine phosphorylase, EC 2.4.2.4
   Deoxyuridine + Phosphate ⇌ 2-Deoxy-D-ribose 1-phosphate + Uracil  (cytosol)
   Genes: deoD [WP_008883455_1] or WP_040383849.1

21. Purine-nucleoside phosphorylase (Deoxyguanosine), EC 2.4.2.4
   Deoxyguanosine + Phosphate ⇌ 2-Deoxy-D-ribose 1-phosphate + Guanine  (cytosol)
   Genes: deoD [WP_008883455_1]

22. Purine-nucleoside phosphorylase (Deoxyinosine), EC 2.4.2.4
   Deoxyinosine + Phosphate ⇌ 2-Deoxy-D-ribose 1-phosphate + Hypoxanthine  (cytosol)
   Genes: deoD [WP_008883455_1]

23. Thymidine phosphorylase, EC 2.4.2.4
   Phosphate + Thymidine ⇌ 2-Deoxy-D-ribose 1-phosphate + Thymine  (cytosol)
   Genes: WP_040383849.1

24. Hypoxanthine phosphoribosyltransferase (Hypoxanthine), EC 2.4.2.8
   Hypoxanthine + 5-Phospho-alpha-D-ribose 1-diphosphate → IMP + Diphosphate  (cytosol)
   Genes: gpt [WP_008884845_1] or hpt [WP_040384332_1]

25. Purine-nucleoside phosphorylase (Inosine), EC 2.4.2.15
   Inosine + Phosphate ⇌ Hypoxanthine + Alpha-D-Ribose 1-phosphate  (cytosol)
   Genes: deoD [WP_008883455_1]

26. Purine-nucleoside phosphorylase (Guanosine), EC 2.4.2.15
   Guanosine + Phosphate ⇌ Guanine + Alpha-D-Ribose 1-phosphate  (cytosol)
   Genes: deoD [WP_008883455_1]

27. Guanine deaminase, EC 3.5.4.3
   Guanine + H+ + H2O → Ammonium + Xanthine  (cytosol)
   Genes: guaD [WP_089955547_1] or WP_089959659.1

28. Xanthine dehydrogenase, EC 1.17.1.4
   H2O + Nicotinamide adenine dinucleotide + Xanthine → H+ + Nicotinamide adenine dinucleotide - reduced + Urate  (cytosol)
   Genes: WP_008883654.1 or BLQ77_RS15885 [WP_089961256_1] or (xdhB [WP_089959663_1] and xdhA [WP_089959665_1])

29. Xanthine phosphoribosyltransferase, EC 2.4.2.8
   5-Phospho-alpha-D-ribose 1-diphosphate + Xanthine → Diphosphate + Xanthosine 5'-phosphate  (cytosol)
   Genes: gpt [WP_008884845_1] or BLQ77_RS20035 [WP_008887539_1]

30. 5'-nucleotidase (XMP), EC 3.1.3.5
   H2O + Xanthosine 5'-phosphate → Phosphate + Xanthosine  (cytosol)
   Genes: BLQ77_RS00375 [WP_089954097_1]

31. Xanthosine hydrolase, EC 3.2.2.1
   H2O + Xanthosine → D-Ribose + Xanthine  (cytosol)
   Genes: BLQ77_RS14555 [WP_089960448_1]

32. Guanine phosphoribosyltransferase, EC 2.4.2.8
   Guanine + 5-Phospho-alpha-D-ribose 1-diphosphate → GMP + Diphosphate  (cytosol)
   Genes: gpt [WP_008884845_1] or hpt [WP_040384332_1] or BLQ77_RS04005 [WP_089955853_1]

33. Guanylate kinase (GMP:ATP), EC 2.7.4.8
   ATP + GMP ⇌ ADP + GDP  (cytosol)
   Genes: gmk [WP_008886142_1]

34. 5'-nucleotidase (GMP), EC 3.1.3.5
   GMP + H2O → Guanosine + Phosphate  (cytosol)
   Genes: BLQ77_RS00375 [WP_089954097_1]

35. Pyrimidine oxygenase
   H+ + Nicotinamide adenine dinucleotide - reduced + O2 + Uracil → Nicotinamide adenine dinucleotide + Ureidoacrylate peracid  (cytosol)
   Genes: (WP_008884500.1 and BLQ77_RS13735 [WP_008887658_1]) or (WP_008884500.1 and BLQ77_RS22305 [WP_089962957_1])

36. Peroxyureidoacrylate hydrolase, EC 3.5.1.110
   H2O + Ureidoacrylate peracid → Carbamate + H+ + Peroxyaminoacrylate  (cytosol)
   Genes: BLQ77_RS25585 [WP_008887661_1] or BLQ77_RS15305 [WP_089960735_1]

37. Carbamate deaminase, EC 4.2.1.104
   Carbamate + 2 H+ → CO2 + Ammonium  (cytosol)
   Genes: none (spontaneous)

38. Peroxyaminoacrylate reductase
   Nicotinamide adenine dinucleotide - reduced + Peroxyaminoacrylate → 3-Aminoacrylate + H2O + Nicotinamide adenine dinucleotide  (cytosol)
   Genes: BLQ77_RS22275 [WP_008884786_1]

39. 3-aminoacrylate hydrolase, EC 3.5.1.-
   3-Aminoacrylate + H+ + H2O → Malonate semialdehyde + Ammonium  (cytosol)
   Genes: BLQ77_RS19775 [WP_089962378_1]

40. Uracil phosphoribosyltransferase, EC 2.4.2.9
   5-Phospho-alpha-D-ribose 1-diphosphate + Uracil → Diphosphate + UMP  (cytosol)
   Genes: upp [WP_008885230_1]

41. 5'-nucleotidase (UMP), EC 3.1.3.5
   H2O + UMP → Phosphate + Uridine  (cytosol)
   Genes: BLQ77_RS00375 [WP_089954097_1] or BLQ77_RS12710 [WP_089959627_1] or BLQ77_RS19145 [WP_089962117_1]

42. UMP kinase, EC 2.7.4.4
   ATP + UMP ⇌ ADP + UDP  (cytosol)
   Genes: pyrH [WP_008885478_1] or cmk [WP_089961802_1]

43. ATP amine hydrolysis (spontaneous), EC 3.5.4.18
   ATP + H+ + H2O → ITP + Ammonium  (cytosol)
   Genes: none (spontaneous)

44. Adentylate kinase (ITP)
   AMP + ITP ⇌ ADP + IDP  (cytosol)
   Genes: BLQ77_RS01950 [WP_008886196_1] or BLQ77_RS15545 [WP_040383980_1]

45. Nucleoside-triphosphatase (ITP), EC 3.6.1.5
   H2O + ITP → H+ + IDP + Phosphate  (cytosol)
   Genes: rsgA [WP_089954227_1]

46. Nucleoside triphosphate pyrophosphorylase (itp), EC 3.6.1.8
   H2O + ITP → H+ + IMP + Diphosphate  (cytosol)
   Genes: rdgB [WP_089956340_1]

47. Cytosine deaminase, EC 3.5.4.1
   Cytosine + H+ + H2O → Ammonium + Uracil  (cytosol)
   Genes: BLQ77_RS09395 [WP_089958234_1] or BLQ77_RS10795 [WP_089958789_1]

48. Cytidylate kinase (CMP), EC 2.7.4.25
   ATP + CMP ⇌ ADP + CDP  (cytosol)
   Genes: cmk [WP_089961802_1]

49. Nucleoside-diphosphate kinase (ATP:CDP), EC 2.7.4.6
   ATP + CDP ⇌ ADP + CTP  (cytosol)
   Genes: ndk [WP_008884414_1] or BLQ77_RS01950 [WP_008886196_1]

50. Nucleoside-triphosphatase (CTP), EC 3.6.1.5
   CTP + H2O → CDP + H+ + Phosphate  (cytosol)
   Genes: rsgA [WP_089954227_1]

51. Pyruvate kinase(4), EC 2.7.1.40
   CDP + H+ + Phosphoenolpyruvate → CTP + Pyruvate  (cytosol)
   Genes: BLQ77_RS07420 [WP_089957401_1]

52. Nucleoside triphosphate pyrophosphorylase (ctp), EC 3.6.1.8
   CTP + H2O → CMP + H+ + Diphosphate  (cytosol)
   Genes: mutT [WP_008886516_1] or mazG [WP_089960575_1]

53. Ribonucleoside-diphosphate reductase (CDP), EC 1.17.4.1
   CDP + Reduced thioredoxin → DCDP + H2O + Oxidized thioredoxin  (cytosol)
   Genes: WP_008887009.1 or trxA [WP_008887170_1] or BLQ77_RS09970 [WP_089958477_1] or BLQ77_RS17655 [WP_089961597_1] or (nrdF [WP_008884045_1] and nrdE [WP_089955180_1])

54. Cytidylate kinase (dCMP), EC 2.7.4.25
   ATP + DCMP ⇌ ADP + DCDP  (cytosol)
   Genes: cmk [WP_089961802_1]

55. Nucleoside-diphosphate kinase (ATP:dCDP), EC 2.7.4.6
   ATP + DCDP ⇌ ADP + DCTP  (cytosol)
   Genes: ndk [WP_008884414_1] or BLQ77_RS01950 [WP_008886196_1]

56. Nucleoside triphosphate pyrophosphorylase (dctp), EC 3.6.1.65
   DCTP + H2O → DCMP + H+ + Diphosphate  (cytosol)
   Genes: mutT [WP_008886516_1] or mazG [WP_089960575_1]

57. 5'-nucleotidase (dCMP), EC 3.1.3.89
   DCMP + H2O → Deoxycytidine + Phosphate  (cytosol)
   Genes: BLQ77_RS00375 [WP_089954097_1]

58. Deoxycytidine deaminase, EC 3.5.4.5
   Deoxycytidine + H+ + H2O → Deoxyuridine + Ammonium  (cytosol)
   Genes: WP_089954523.1

59. Deoxyuridine kinase (ATP:Deoxyuridine), EC 2.7.1.21
   ATP + Deoxyuridine → ADP + DUMP + H+  (cytosol)
   Genes: BLQ77_RS19515 [WP_089962254_1]

60. 5'-nucleotidase (dUMP), EC 3.1.3.89
   DUMP + H2O → Deoxyuridine + Phosphate  (cytosol)
   Genes: BLQ77_RS00375 [WP_089954097_1] or BLQ77_RS12710 [WP_089959627_1] or BLQ77_RS19145 [WP_089962117_1]

61. Thymidylate synthase, EC 2.1.1.45
   DUMP + 5,10-Methylenetetrahydrofolate → 7,8-Dihydrofolate + DTMP  (cytosol)
   Genes: BLQ77_RS01435 [WP_089954846_1]

62. DTMP kinase, EC 2.7.4.9
   ATP + DTMP ⇌ ADP + DTDP  (cytosol)
   Genes: tmk [WP_008884062_1]

63. Nucleoside-diphosphate kinase (ATP:dTDP), EC 2.7.4.6
   ATP + DTDP ⇌ ADP + DTTP  (cytosol)
   Genes: ndk [WP_008884414_1] or BLQ77_RS01950 [WP_008886196_1]

64. Nucleoside triphosphate pyrophosphorylase (dttp), EC 3.6.1.19
   DTTP + H2O → DTMP + H+ + Diphosphate  (cytosol)
   Genes: mazG [WP_089960575_1]

65. 5'-nucleotidase (dTMP), EC 3.1.3.89
   DTMP + H2O → Phosphate + Thymidine  (cytosol)
   Genes: BLQ77_RS00375 [WP_089954097_1] or BLQ77_RS12710 [WP_089959627_1] or BLQ77_RS19145 [WP_089962117_1]

66. Thymidine kinase (ATP:thymidine), EC 2.7.1.21
   ATP + Thymidine → ADP + DTMP + H+  (cytosol)
   Genes: BLQ77_RS19515 [WP_089962254_1]

67. Uridylate kinase (dUMP), EC 2.7.4.9
   ATP + DUMP ⇌ ADP + DUDP  (cytosol)
   Genes: pyrH [WP_008885478_1]

68. Nucleoside-diphosphate kinase (ATP:dUDP), EC 2.7.4.6
   ATP + DUDP ⇌ ADP + DUTP  (cytosol)
   Genes: ndk [WP_008884414_1] or BLQ77_RS01950 [WP_008886196_1]

69. DUTP diphosphatase, EC 3.6.1.23
   DUTP + H2O → DUMP + H+ + Diphosphate  (cytosol)
   Genes: dut [WP_089963268_1]

70. Ribonucleoside-diphosphate reductase (CDP) (glutaredoxin)
   CDP + Glutaredoxin (reduced) → DCDP + Glutaredoxin (oxidized) + H2O  (cytosol)
   Genes: nrdF [WP_008884045_1] and grxC [WP_008886609_1] and nrdE [WP_089955180_1]

71. Diguanylate cyclase
   2 GTP → 2 Diphosphate + Cyclic diguanosine monophosphate  (cytosol)
   Genes: BLQ77_RS17385 [WP_040384003_1] or BLQ77_RS00910 [WP_089954316_1] or BLQ77_RS02735 [WP_089955095_1] or BLQ77_RS02755 [WP_089955103_1] or BLQ77_RS09735 [WP_089958357_1] or BLQ77_RS20005 [WP_089962456_1]

72. GTP amine hydrolysis (spontaneous)
   GTP + H+ + H2O → Ammonium + XTP  (cytosol)
   Genes: none (spontaneous)

73. Nucleoside triphosphate pyrophosphorylase (xtp), EC 3.6.1.66
   H2O + XTP → H+ + Diphosphate + Xanthosine 5'-phosphate  (cytosol)
   Genes: rdgB [WP_089956340_1]

74. Linear diguanylate phosphodiesterase
   H2O + 5-Phosphoguanylyl(3->5)guanosine → 2 GMP + H+  (cytosol)

75. Nucleoside-diphosphate kinase (ATP:GDP), EC 2.7.4.6
   ATP + GDP ⇌ ADP + GTP  (cytosol)
   Genes: ndk [WP_008884414_1] or BLQ77_RS01950 [WP_008886196_1]

76. Nucleoside-diphosphate kinase (ATP:UDP), EC 2.7.4.6
   ATP + UDP ⇌ ADP + UTP  (cytosol)
   Genes: ndk [WP_008884414_1] or BLQ77_RS01950 [WP_008886196_1]

77. Nucleoside triphosphate pyrophosphorylase (utp), EC 3.6.1.8
   H2O + UTP → H+ + Diphosphate + UMP  (cytosol)
   Genes: mazG [WP_089960575_1]

78. Nicotinate-nucleotide adenylyltransferase, EC 2.7.7.18
   ATP + H+ + Nicotinate D-ribonucleotide ⇌ Deamino-NAD+ + Diphosphate  (cytosol)
   Genes: BLQ77_RS19360 [WP_089962183_1]

79. 5'-nucleotidase (CMP), EC 3.1.3.91
   CMP + H2O → Cytidine + Phosphate  (cytosol)
   Genes: BLQ77_RS00375 [WP_089954097_1]

80. Cytidine deaminase, EC 3.5.4.5
   Cytidine + H+ + H2O → Ammonium + Uridine  (cytosol)
   Genes: WP_089954523.1

81. 5'-nucleotidase (AMP), EC 3.1.3.5
   AMP + H2O → Adenosine + Phosphate  (cytosol)
   Genes: BLQ77_RS00375 [WP_089954097_1]

82. Adenosine deaminase, EC 3.5.4.4
   Adenosine + H+ + H2O → Inosine + Ammonium  (cytosol)
   Genes: BLQ77_RS01475 [WP_089954516_1]

83. Inosine hydrolase, EC 3.2.2.8
   H2O + Inosine → Hypoxanthine + D-Ribose  (cytosol)
   Genes: BLQ77_RS14555 [WP_089960448_1]

84. Adenosine kinase, EC 2.7.1.74
   Adenosine + ATP → ADP + AMP + H+  (cytosol)
   Genes: BLQ77_RS01950 [WP_008886196_1] or BLQ77_RS15545 [WP_040383980_1]

85. Nucleoside-triphosphatase (GTP), EC 3.6.5.6
   GTP + H2O → GDP + H+ + Phosphate  (cytosol)
   Genes: rsgA [WP_089954227_1]

86. Nucleoside triphosphate pyrophosphorylase (gtp), EC 3.6.1.8
   GTP + H2O → GMP + H+ + Diphosphate  (cytosol)
   Genes: mutT [WP_008886516_1] or mazG [WP_089960575_1]

87. Nucleoside triphosphate pyrophosphorylase (atp), EC 3.6.1.8
   ATP + H2O → AMP + H+ + Diphosphate  (cytosol)
   Genes: mazG [WP_089960575_1]

88. Pyruvate kinase(2), EC 2.7.1.40
   H+ + Phosphoenolpyruvate + UDP → Pyruvate + UTP  (cytosol)
   Genes: BLQ77_RS07420 [WP_089957401_1]

89. Pyruvate kinase(3), EC 2.7.1.40
   GDP + H+ + Phosphoenolpyruvate → GTP + Pyruvate  (cytosol)
   Genes: BLQ77_RS07420 [WP_089957401_1]

90. Ribonucleoside-diphosphate reductase (ADP), EC 1.17.4.1
   ADP + Reduced thioredoxin → DADP + H2O + Oxidized thioredoxin  (cytosol)
   Genes: WP_008887009.1 or trxA [WP_008887170_1] or BLQ77_RS09970 [WP_089958477_1] or BLQ77_RS17655 [WP_089961597_1]

91. Deoxyadenylate kinase, EC 2.7.4.3
   ATP + DAMP ⇌ ADP + DADP  (cytosol)
   Genes: BLQ77_RS01950 [WP_008886196_1] or BLQ77_RS15545 [WP_040383980_1] or BLQ77_RS05270 [WP_089956291_1]

92. Nucleoside-diphosphate kinase (ATP:dADP), EC 2.7.4.6
   ATP + DADP ⇌ ADP + DATP  (cytosol)
   Genes: ndk [WP_008884414_1] or BLQ77_RS01950 [WP_008886196_1]

93. Nucleoside triphosphate pyrophosphorylase (datp), EC 3.6.1.19
   DATP + H2O → DAMP + H+ + Diphosphate  (cytosol)
   Genes: mazG [WP_089960575_1]

94. 5'-nucleotidase (dAMP), EC 3.1.3.89
   DAMP + H2O → Deoxyadenosine + Phosphate  (cytosol)
   Genes: BLQ77_RS00375 [WP_089954097_1]

95. Deoxyadenosine deaminase, EC 3.5.4.4
   Deoxyadenosine + H+ + H2O → Deoxyinosine + Ammonium  (cytosol)
   Genes: BLQ77_RS01475 [WP_089954516_1]

96. Ribonucleoside-diphosphate reductase (ADP) (glutaredoxin)
   ADP + Glutaredoxin (reduced) → DADP + Glutaredoxin (oxidized) + H2O  (cytosol)
   Genes: nrdF [WP_008884045_1] and grxC [WP_008886609_1] and nrdE [WP_089955180_1]

97. Ribonucleoside-diphosphate reductase (GDP), EC 1.17.4.1
   GDP + Reduced thioredoxin → DGDP + H2O + Oxidized thioredoxin  (cytosol)
   Genes: WP_008887009.1 or trxA [WP_008887170_1] or BLQ77_RS09970 [WP_089958477_1] or BLQ77_RS17655 [WP_089961597_1] or (nrdF [WP_008884045_1] and nrdE [WP_089955180_1])

98. Deoxyguanylate kinase (dGMP:ATP), EC 2.7.4.8
   ATP + DGMP ⇌ ADP + DGDP  (cytosol)
   Genes: gmk [WP_008886142_1]

99. Nucleoside-diphosphate kinase (ATP:dGDP), EC 2.7.4.6
   ATP + DGDP ⇌ ADP + DGTP  (cytosol)
   Genes: ndk [WP_008884414_1] or BLQ77_RS01950 [WP_008886196_1]

100. Nucleoside triphosphate pyrophosphorylase (dgtp), EC 3.6.1.19
   DGTP + H2O → DGMP + H+ + Diphosphate  (cytosol)
   Genes: mutT [WP_008886516_1] or mazG [WP_089960575_1]

101. 5'-nucleotidase (dGMP), EC 3.1.3.89
   DGMP + H2O → Deoxyguanosine + Phosphate  (cytosol)
   Genes: BLQ77_RS00375 [WP_089954097_1]

102. Nucleoside triphosphate tripolyhydrolase, EC 3.1.5.1
   DGTP + H2O → Deoxyguanosine + Inorganic triphosphate  (cytosol)
   Genes: BLQ77_RS16960 [WP_089961376_1]

103. Ribonucleoside-diphosphate reductase (GDP) (glutaredoxin)
   GDP + Glutaredoxin (reduced) → DGDP + Glutaredoxin (oxidized) + H2O  (cytosol)
   Genes: nrdF [WP_008884045_1] and grxC [WP_008886609_1] and nrdE [WP_089955180_1]

104. Ribonucleoside-diphosphate reductase (UDP), EC 1.17.4.1
   Reduced thioredoxin + UDP → DUDP + H2O + Oxidized thioredoxin  (cytosol)
   Genes: WP_008887009.1 or trxA [WP_008887170_1] or BLQ77_RS09970 [WP_089958477_1] or BLQ77_RS17655 [WP_089961597_1]

105. Ribonucleoside-diphosphate reductase (UDP) (glutaredoxin)
   Glutaredoxin (reduced) + UDP → DUDP + Glutaredoxin (oxidized) + H2O  (cytosol)
   Genes: nrdF [WP_008884045_1] and grxC [WP_008886609_1] and nrdE [WP_089955180_1]